N-acetylneuraminate degradation in Pitta sordida

Class: Amino-sugar metabolism. Proteins placed by automatic annotation (unreviewed entries).

Sub-pathway: D-fructose 6-phosphate from N-acetylneuraminate
Step 4 of 5: N-acetylglucosamine-6-phosphate deacetylase (EC 3.5.1.25). Genes: Amdhd2 (PITSOR_R14299, A0A851ETB0)
  N-acetyl-D-glucosamine 6-phosphate + H2O = D-glucosamine 6-phosphate + acetate [RHEA:22936]
